# Protein modification > phosphorylation > TKL protein kinase superfamily > protein kinase (Crinkly-like)

Organism: Oryza sativa Kitaake
Source: MapMan bin assignment (PLAZA 5.0)

Genes assigned to this bin (4):
- OsKitaake03g266100
- OsKitaake04g139000
- OsKitaake08g007300
- OsKitaake11g077300

Identifier: 18.4.1.26
Parent bin: Protein modification > phosphorylation > TKL protein kinase superfamily
